Tetrahydrofolate interconversion in Beijerinckia indica subsp. indica ATCC 9039

Class: One-carbon metabolism. Proteins placed by automatic annotation (unreviewed entries).

Member: methylenetetrahydrofolate reductase (NADH) (EC 1.5.1.54); methylenetetrahydrofolate reductase [NAD(P)H] (EC 1.5.1.20). Genes: Bind_1122 (B2IJ01)
  (6S)-5-methyl-5,6,7,8-tetrahydrofolate + NAD(+) = (6R)-5,10-methylene-5,6,7,8-tetrahydrofolate + NADH + H(+) [RHEA:19821]
Member: methylenetetrahydrofolate dehydrogenase (NADP(+)) (EC 1.5.1.5); methenyltetrahydrofolate cyclohydrolase (EC 3.5.4.9). Genes: folD (Bind_0805, B2IH41)
  (6R)-5,10-methylene-5,6,7,8-tetrahydrofolate + NADP(+) = (6R)-5,10-methenyltetrahydrofolate + NADPH [RHEA:22812]
  (6R)-5,10-methenyltetrahydrofolate + H2O = (6R)-10-formyltetrahydrofolate + H(+) [RHEA:23700]
